# Biosynthesis of various plant secondary metabolites - Runella slithyformis
KEGG pathway rsi00999
Organism: Runella slithyformis (Prokaryotes > Bacteria > Bacteroidota > Runella)
Genes are placed on KEGG's reference pathway by orthology. The organism may not use every step.
Class: Metabolism > Biosynthesis of other secondary metabolites

## Reactions
- L-Methionine => S-Adenosyl-L-methionine. Orthophosphate + Diphosphate + S-Adenosyl-L-methionine <=> ATP + L-Methionine + H2O (R00177, EC 2.5.1.6). Catalysed by S-adenosylmethionine synthetase: Runsl_0389, Runsl_4707.
- cis-beta-D-Glucosyl-2-hydroxycinnamate => cis-2-Hydroxycinnamate. cis-beta-D-Glucosyl-2-hydroxycinnamate + H2O <=> cis-2-Hydroxycinnamate + D-Glucose (R04998, EC 3.2.1.21). Catalysed by beta-glucosidase: Runsl_0487.
